L-leucine degradation in Paecilomyces variotii

Class: Amino-acid degradation. Proteins placed by automatic annotation (unreviewed entries).

Sub-pathway: (S)-3-hydroxy-3-methylglutaryl-CoA from 3-isovaleryl-CoA
Step 2 of 3: methylcrotonoyl-CoA carboxylase (EC 6.4.1.4). Genes: C8Q69DRAFT_229019 (A0A443HWA7)
  3-methylbut-2-enoyl-CoA + hydrogencarbonate + ATP = 3-methyl-(2E)-glutaconyl-CoA + ADP + phosphate + H(+) [RHEA:13589]
